One subsystem of EMBL GEMs Phaeospirillum molischianum DSM 120, a genome-scale metabolic model of Phaeospirillum molischianum DSM 120: 4 reactions and 2 genes.
The model file names no subsystems; reactions are grouped by the subsystem or pathway that their identifiers have in BiGG, VMH, KEGG or MetaCyc, so a group may be only a fragment of its pathway.

reaction | equation | compartment | EC | gene rule | PMID
Nicotinate-mononucleotide adenylyltransferase | ATP + Deamino-NAD+ + L-Glutamine + H2O -> AMP + L-Glutamate + H+ + NAD+ + Diphosphate | cytosol | 6.3.5.1 | WP_002726976.1 | -
Nicotinamide ribonucleotide phosphohydrolase | H2O + NMN -> Phosphate + N Ribosylnicotinamide C11H15N2O5 | cytosol | 3.1.3.5 | WP_002727691.1 | -
Nicotinate D-ribonucleotide synthase (ATP) | ATP + Nicotinate D-ribonucleoside -> ADP + H+ + Nicotinate D-ribonucleotide | cytosol | 2.7.1.173 | - | -
5'-nucleotidase | H2O + Nicotinate D-ribonucleotide -> Phosphate + Nicotinate D-ribonucleoside | cytosol | 3.1.3.5 | WP_002727691.1 | -

Subsystem: NAD Metabolism